A KEGG organism pathway
Organism: Vibrio natriegens (Prokaryotes > Bacteria > other Gammaproteobacteria > Vibrio)
The steps and any description are KEGG's general ones. This genome's genes are matched to them by orthology.
Only part of this genome's gene assignments is listed here.

Reaction sequence 1
Step 1: D-Galactose <=> alpha-D-Galactose (R10619, EC 5.1.3.3). Catalysed by aldose 1-epimerase: galM (PN96_16050).
Step 2: alpha-D-Galactose => alpha-D-Galactose 1-phosphate. ATP + alpha-D-Galactose <=> ADP + alpha-D-Galactose 1-phosphate (R01092, EC 2.7.1.6). Catalysed by galactokinase: PN96_22130.
Step 3: alpha-D-Galactose 1-phosphate + UDP-glucose <=> UDP-alpha-D-galactose + D-Glucose 1-phosphate. UDP-glucose + alpha-D-Galactose 1-phosphate <=> D-Glucose 1-phosphate + UDP-alpha-D-galactose (R00955, EC 2.7.7.12). Catalysed by UDPglucose--hexose-1-phosphate uridylyltransferase: PN96_15930, PN96_22135.
Step 4: UDP-alpha-D-galactose <=> UDP-glucose. UDP-glucose <=> UDP-alpha-D-galactose (R00291, EC 5.1.3.2). Catalysed by UDP-glucose 4-epimerase: PN96_12240, PN96_15935, PN96_20615, PN96_22140.

Further reactions
  UDP-alpha-D-galactose <=> UDP-alpha-D-galactofuranose (R00505, EC 5.4.99.9). Catalysed by UDP-galactopyranose mutase: PN96_12385.
  D-Tagatose 6-phosphate <=> D-Tagatose 1,6-bisphosphate. D-Tagatose 6-phosphate + ATP <=> D-Tagatose 1,6-bisphosphate + ADP (R03236, EC 2.7.1.11). Catalysed by 6-phosphofructokinase 1: PN96_14310.
  D-Tagatose 6-phosphate <=> D-Tagatose 1,6-bisphosphate. CTP + D-Tagatose 6-phosphate <=> CDP + D-Tagatose 1,6-bisphosphate (R03237, EC 2.7.1.11). Catalysed by 6-phosphofructokinase 1: PN96_14310.
  D-Tagatose 6-phosphate <=> D-Tagatose 1,6-bisphosphate. UTP + D-Tagatose 6-phosphate <=> UDP + D-Tagatose 1,6-bisphosphate (R03238, EC 2.7.1.11). Catalysed by 6-phosphofructokinase 1: PN96_14310.
  D-Tagatose 6-phosphate <=> D-Tagatose 1,6-bisphosphate. ITP + D-Tagatose 6-phosphate <=> IDP + D-Tagatose 1,6-bisphosphate (R03239, EC 2.7.1.11). Catalysed by 6-phosphofructokinase 1: PN96_14310.
  D-Galactose <=> D-Tagatose (R13545, EC 5.3.1.4). Catalysed by L-arabinose isomerase: PN96_16040.
  Lactose => alpha-D-Glucose + D-Galactose. Lactose + H2O <=> alpha-D-Glucose + D-Galactose (R01678, EC 3.2.1.23). Catalysed by beta-galactosidase: PN96_15945.
  alpha-D-Glucose <=> alpha-D-Glucose 6-phosphate. ATP + alpha-D-Glucose <=> ADP + alpha-D-Glucose 6-phosphate (R01786, EC 2.7.1.2). Catalysed by glucokinase: glk (PN96_22390).
  Galactan => D-Galactose. Galactan + H2O <=> D-Galactose + Galactan (R01105, EC 3.2.1.23). Catalysed by beta-galactosidase: PN96_15945.
  alpha-D-Galactosyl-(1->3)-1D-myo-inositol <=> D-Galactose + myo-Inositol. alpha-D-Galactosyl-(1->3)-1D-myo-inositol + H2O <=> myo-Inositol + D-Galactose (R01194, EC 3.2.1.22). Catalysed by alpha-galactosidase: PN96_07690, PN96_21200.
  Raffinose => Sucrose. Raffinose + H2O <=> D-Galactose + Sucrose (R01103, EC 3.2.1.22). Catalysed by alpha-galactosidase: PN96_07690, PN96_21200.
  Sucrose => D-Glucose + D-Fructose. Sucrose + H2O <=> D-Fructose + D-Glucose (R00801, EC 3.2.1.20, 3.2.1.26). Catalysed by alpha-glucosidase: PN96_03390; beta-fructofuranosidase: PN96_07150.
  Raffinose => Melibiose. Raffinose + H2O <=> Melibiose + D-Fructose (R02410, EC 3.2.1.26). Catalysed by beta-fructofuranosidase: PN96_07150.
  Melibiose => D-Galactose + D-Glucose. Melibiose + H2O <=> D-Galactose + D-Glucose (R01101, EC 3.2.1.22). Catalysed by alpha-galactosidase: PN96_07690, PN96_21200.
  Stachyose => D-Galactose + Raffinose. Stachyose + H2O <=> Raffinose + D-Galactose (R03634, EC 3.2.1.22). Catalysed by alpha-galactosidase: PN96_07690, PN96_21200.
  Stachyose => D-Gal alpha 1->6D-Gal alpha 1->6D-Glucose. Stachyose + H2O <=> D-Gal alpha 1->6D-Gal alpha 1->6D-Glucose + D-Fructose (R03635, EC 3.2.1.26). Catalysed by beta-fructofuranosidase: PN96_07150.
  D-Gal alpha 1->6D-Gal alpha 1->6D-Glucose => Melibiose + D-Galactose. D-Gal alpha 1->6D-Gal alpha 1->6D-Glucose + H2O <=> D-Galactose + Melibiose (R05549, EC 3.2.1.22). Catalysed by alpha-galactosidase: PN96_07690, PN96_21200.
  D-Glucose 1-phosphate <=> UDP-glucose. UTP + D-Glucose 1-phosphate <=> Diphosphate + UDP-glucose (R00289, EC 2.7.7.9). Catalysed by UTP--glucose-1-phosphate uridylyltransferase: PN96_00290, PN96_12260.
  D-Glucose 1-phosphate <=> alpha-D-Glucose 6-phosphate (R00959, EC 5.4.2.2). Catalysed by phosphoglucomutase: PN96_09320.
  3-beta-D-Galactosyl-sn-glycerol <=> Glycerol + D-Galactose. 3-beta-D-Galactosyl-sn-glycerol + H2O <=> D-Galactose + Glycerol (R01104, EC 3.2.1.22). Catalysed by alpha-galactosidase: PN96_07690, PN96_21200.
  Epimelibiose <=> D-Mannose + D-Galactose. Epimelibiose + H2O <=> D-Mannose + D-Galactose (R01329, EC 3.2.1.22). Catalysed by alpha-galactosidase: PN96_07690, PN96_21200.
  Melibiitol <=> D-Sorbitol + D-Galactose. Melibiitol + H2O <=> D-Sorbitol + D-Galactose (R02926, EC 3.2.1.22). Catalysed by alpha-galactosidase: PN96_07690, PN96_21200.

This pathway is Galactose metabolism - Vibrio natriegens.
KEGG pathway vna00052
Class: Metabolism > Carbohydrate metabolism

Modules complete in this genome
  Galactose degradation, Leloir pathway, galactose => alpha-D-glucose-1P (M00632)
  UDP-Gal biosynthesis, Gal => UDP-Gal (M00554)
  UDP-Galf biosynthesis, UDP-Glc => UDP-Galf (M01004)
